# Protein homeostasis > ubiquitin-proteasome system > ubiquitin-fold protein conjugation > Cullin-based ubiquitylation complexes > CUL3-BTB E3 ubiquitin ligase complexes > BTB/POZ substrate adaptor activities > substate adaptor (FBL)

Organism: Physcomitrium patens
Source: MapMan bin assignment (PLAZA 5.0)

Genes assigned to this bin (1):
- LOC112293293 (BTB/POZ domain-containing protein FBL11)

Identifier: 19.2.2.8.2.2.3
Parent bin: Protein homeostasis > ubiquitin-proteasome system > ubiquitin-fold protein conjugation > Cullin-based ubiquitylation complexes > CUL3-BTB E3 ubiquitin ligase complexes > BTB/POZ substrate adaptor activities
